Pathway: Fatty acid biosynthesis - Thermoleptolyngbya sichuanensis
KEGG pathway theu00061
Organism: Thermoleptolyngbya sichuanensis (Prokaryotes > Bacteria > Cyanobacteriota > Thermoleptolyngbya)
Genes are placed on KEGG's reference pathway by orthology. The organism may not use every step.
Class: Metabolism > Lipid metabolism

[Fatty acid biosynthesis, elongation (module M00083, complete in this genome)]
1. Acetyl-[acyl-carrier protein] + Malonyl-[acyl-carrier protein] => Acetoacetyl-[acp]. Acetyl-[acyl-carrier protein] + Malonyl-[acyl-carrier protein] <=> Acetoacetyl-[acp] + CO2 + Acyl-carrier protein (R04355, EC 2.3.1.179). Catalysed by 3-oxoacyl-[acyl-carrier-protein] synthase II: fabF (HPC62_05805), HPC62_10640.
2. Acetoacetyl-[acp] <=> (3R)-3-Hydroxybutanoyl-[acyl-carrier protein]. (3R)-3-Hydroxybutanoyl-[acyl-carrier protein] + NADP+ <=> Acetoacetyl-[acp] + NADPH + H+ (R04533, EC 1.1.1.100). Catalysed by 3-oxoacyl-[acyl-carrier protein] reductase: fabG (HPC62_17275).
3. (3R)-3-Hydroxybutanoyl-[acyl-carrier protein] <=> But-2-enoyl-[acyl-carrier protein]. (3R)-3-Hydroxybutanoyl-[acyl-carrier protein] <=> But-2-enoyl-[acyl-carrier protein] + H2O (R04428, EC 4.2.1.59). Catalysed by 3-hydroxyacyl-[acyl-carrier-protein] dehydratase: fabZ (HPC62_12460).
4. But-2-enoyl-[acyl-carrier protein] <=> Butyryl-[acp]. Butyryl-[acp] + NAD+ <=> But-2-enoyl-[acyl-carrier protein] + NADH + H+ (R04429, EC 1.3.1.9). Catalysed by enoyl-[acyl-carrier protein] reductase I: fabI (HPC62_00260). Alternatively: Butyryl-[acp] + NADP+ <=> But-2-enoyl-[acyl-carrier protein] + NADPH + H+ (R04430, EC 1.3.1.10). Catalysed by enoyl-[acyl-carrier protein] reductase I: fabI.
5. Butyryl-[acp] + Malonyl-[acyl-carrier protein] => 3-Oxohexanoyl-[acp]. Butyryl-[acp] + Malonyl-[acyl-carrier protein] <=> 3-Oxohexanoyl-[acp] + CO2 + Acyl-carrier protein (R04952, EC 2.3.1.179). Catalysed by 3-oxoacyl-[acyl-carrier-protein] synthase II: fabF, HPC62_10640.
6. 3-Oxohexanoyl-[acp] <=> (3R)-3-Hydroxyhexanoyl-[acyl-carrier protein]. (3R)-3-Hydroxyhexanoyl-[acyl-carrier protein] + NADP+ <=> 3-Oxohexanoyl-[acp] + NADPH + H+ (R04953, EC 1.1.1.100). Catalysed by 3-oxoacyl-[acyl-carrier protein] reductase: fabG.
7. (3R)-3-Hydroxyhexanoyl-[acyl-carrier protein] <=> trans-Hex-2-enoyl-[acp]. (3R)-3-Hydroxyhexanoyl-[acyl-carrier protein] <=> trans-Hex-2-enoyl-[acp] + H2O (R04954, EC 4.2.1.59). Catalysed by 3-hydroxyacyl-[acyl-carrier-protein] dehydratase: fabZ.
8. trans-Hex-2-enoyl-[acp] <=> Hexanoyl-[acp]. Hexanoyl-[acp] + NAD+ <=> trans-Hex-2-enoyl-[acp] + NADH + H+ (R04955, EC 1.3.1.9). Catalysed by enoyl-[acyl-carrier protein] reductase I: fabI. Alternatively: Hexanoyl-[acp] + NADP+ <=> trans-Hex-2-enoyl-[acp] + NADPH + H+ (R04956, EC 1.3.1.10). Catalysed by enoyl-[acyl-carrier protein] reductase I: fabI.
9. Hexanoyl-[acp] + Malonyl-[acyl-carrier protein] => 3-Oxooctanoyl-[acp]. Hexanoyl-[acp] + Malonyl-[acyl-carrier protein] <=> 3-Oxooctanoyl-[acp] + CO2 + Acyl-carrier protein (R04957, EC 2.3.1.179). Catalysed by 3-oxoacyl-[acyl-carrier-protein] synthase II: fabF, HPC62_10640.
10. 3-Oxooctanoyl-[acp] <=> (3R)-3-Hydroxyoctanoyl-[acyl-carrier protein]. (3R)-3-Hydroxyoctanoyl-[acyl-carrier protein] + NADP+ <=> 3-Oxooctanoyl-[acp] + NADPH + H+ (R04536, EC 1.1.1.100). Catalysed by 3-oxoacyl-[acyl-carrier protein] reductase: fabG.
11. (3R)-3-Hydroxyoctanoyl-[acyl-carrier protein] <=> trans-Oct-2-enoyl-[acp]. (3R)-3-Hydroxyoctanoyl-[acyl-carrier protein] <=> trans-Oct-2-enoyl-[acp] + H2O (R04537, EC 4.2.1.59). Catalysed by 3-hydroxyacyl-[acyl-carrier-protein] dehydratase: fabZ.
12. trans-Oct-2-enoyl-[acp] <=> Octanoyl-[acp]. Octanoyl-[acp] + NAD+ <=> trans-Oct-2-enoyl-[acp] + NADH + H+ (R04958, EC 1.3.1.9). Catalysed by enoyl-[acyl-carrier protein] reductase I: fabI. Alternatively: Octanoyl-[acp] + NADP+ <=> trans-Oct-2-enoyl-[acp] + NADPH + H+ (R04959, EC 1.3.1.10). Catalysed by enoyl-[acyl-carrier protein] reductase I: fabI.
13. Octanoyl-[acp] + Malonyl-[acyl-carrier protein] => 3-Oxodecanoyl-[acp]. Octanoyl-[acp] + Malonyl-[acyl-carrier protein] <=> 3-Oxodecanoyl-[acp] + CO2 + Acyl-carrier protein (R04960, EC 2.3.1.179). Catalysed by 3-oxoacyl-[acyl-carrier-protein] synthase II: fabF, HPC62_10640.
14. 3-Oxodecanoyl-[acp] <=> (3R)-3-Hydroxydecanoyl-[acyl-carrier protein]. (3R)-3-Hydroxydecanoyl-[acyl-carrier protein] + NADP+ <=> 3-Oxodecanoyl-[acp] + NADPH (R04534, EC 1.1.1.100). Catalysed by 3-oxoacyl-[acyl-carrier protein] reductase: fabG.
15. (3R)-3-Hydroxydecanoyl-[acyl-carrier protein] <=> trans-Dec-2-enoyl-[acp]. (3R)-3-Hydroxydecanoyl-[acyl-carrier protein] <=> trans-Dec-2-enoyl-[acp] + H2O (R04535, EC 4.2.1.59). Catalysed by 3-hydroxyacyl-[acyl-carrier-protein] dehydratase: fabZ.
16. trans-Dec-2-enoyl-[acp] <=> Decanoyl-[acp]. Decanoyl-[acp] + NAD+ <=> trans-Dec-2-enoyl-[acp] + NADH + H+ (R04961, EC 1.3.1.9). Catalysed by enoyl-[acyl-carrier protein] reductase I: fabI. Alternatively: Decanoyl-[acp] + NADP+ <=> trans-Dec-2-enoyl-[acp] + NADPH + H+ (R04962, EC 1.3.1.10). Catalysed by enoyl-[acyl-carrier protein] reductase I: fabI.
17. Decanoyl-[acp] + Malonyl-[acyl-carrier protein] => 3-Oxododecanoyl-[acp]. Decanoyl-[acp] + Malonyl-[acyl-carrier protein] <=> 3-Oxododecanoyl-[acp] + CO2 + Acyl-carrier protein (R04963, EC 2.3.1.179). Catalysed by 3-oxoacyl-[acyl-carrier-protein] synthase II: fabF, HPC62_10640.
18. 3-Oxododecanoyl-[acp] <=> (3R)-3-Hydroxydodecanoyl-[acyl-carrier protein]. (3R)-3-Hydroxydodecanoyl-[acyl-carrier protein] + NADP+ <=> 3-Oxododecanoyl-[acp] + NADPH + H+ (R04964, EC 1.1.1.100). Catalysed by 3-oxoacyl-[acyl-carrier protein] reductase: fabG.
19. (3R)-3-Hydroxydodecanoyl-[acyl-carrier protein] <=> trans-Dodec-2-enoyl-[acp]. (3R)-3-Hydroxydodecanoyl-[acyl-carrier protein] <=> trans-Dodec-2-enoyl-[acp] + H2O (R04965, EC 4.2.1.59). Catalysed by 3-hydroxyacyl-[acyl-carrier-protein] dehydratase: fabZ.
20. trans-Dodec-2-enoyl-[acp] <=> Dodecanoyl-[acyl-carrier protein]. Dodecanoyl-[acyl-carrier protein] + NAD+ <=> trans-Dodec-2-enoyl-[acp] + NADH + H+ (R04724, EC 1.3.1.9). Catalysed by enoyl-[acyl-carrier protein] reductase I: fabI. Alternatively: Dodecanoyl-[acyl-carrier protein] + NADP+ <=> trans-Dodec-2-enoyl-[acp] + NADPH + H+ (R04725, EC 1.3.1.10). Catalysed by enoyl-[acyl-carrier protein] reductase I: fabI.
21. Dodecanoyl-[acyl-carrier protein] + Malonyl-[acyl-carrier protein] => 3-Oxotetradecanoyl-[acp]. Dodecanoyl-[acyl-carrier protein] + Malonyl-[acyl-carrier protein] <=> 3-Oxotetradecanoyl-[acp] + CO2 + Acyl-carrier protein (R04726, EC 2.3.1.179). Catalysed by 3-oxoacyl-[acyl-carrier-protein] synthase II: fabF, HPC62_10640.
22. 3-Oxotetradecanoyl-[acp] <=> (3R)-3-Hydroxytetradecanoyl-[acyl-carrier protein]. (3R)-3-Hydroxytetradecanoyl-[acyl-carrier protein] + NADP+ <=> 3-Oxotetradecanoyl-[acp] + NADPH + H+ (R04566, EC 1.1.1.100). Catalysed by 3-oxoacyl-[acyl-carrier protein] reductase: fabG.
23. (3R)-3-Hydroxytetradecanoyl-[acyl-carrier protein] <=> trans-Tetradec-2-enoyl-[acp]. (3R)-3-Hydroxytetradecanoyl-[acyl-carrier protein] <=> trans-Tetradec-2-enoyl-[acp] + H2O (R04568, EC 4.2.1.59). Catalysed by 3-hydroxyacyl-[acyl-carrier-protein] dehydratase: fabZ.
24. trans-Tetradec-2-enoyl-[acp] <=> Tetradecanoyl-[acp]. Tetradecanoyl-[acp] + NAD+ <=> trans-Tetradec-2-enoyl-[acp] + NADH + H+ (R04966, EC 1.3.1.9). Catalysed by enoyl-[acyl-carrier protein] reductase I: fabI. Alternatively: Tetradecanoyl-[acp] + NADP+ <=> trans-Tetradec-2-enoyl-[acp] + NADPH + H+ (R04967, EC 1.3.1.10). Catalysed by enoyl-[acyl-carrier protein] reductase I: fabI.
25. Tetradecanoyl-[acp] + Malonyl-[acyl-carrier protein] => 3-Oxohexadecanoyl-[acp]. Tetradecanoyl-[acp] + Malonyl-[acyl-carrier protein] <=> 3-Oxohexadecanoyl-[acp] + CO2 + Acyl-carrier protein (R04968, EC 2.3.1.179). Catalysed by 3-oxoacyl-[acyl-carrier-protein] synthase II: fabF, HPC62_10640.
26. 3-Oxohexadecanoyl-[acp] <=> (3R)-3-Hydroxypalmitoyl-[acyl-carrier protein]. (3R)-3-Hydroxypalmitoyl-[acyl-carrier protein] + NADP+ <=> 3-Oxohexadecanoyl-[acp] + NADPH + H+ (R04543, EC 1.1.1.100). Catalysed by 3-oxoacyl-[acyl-carrier protein] reductase: fabG.
27. (3R)-3-Hydroxypalmitoyl-[acyl-carrier protein] <=> trans-Hexadec-2-enoyl-[acp]. (3R)-3-Hydroxypalmitoyl-[acyl-carrier protein] <=> trans-Hexadec-2-enoyl-[acp] + H2O (R04544, EC 4.2.1.59). Catalysed by 3-hydroxyacyl-[acyl-carrier-protein] dehydratase: fabZ.
28. trans-Hexadec-2-enoyl-[acp] <=> Hexadecanoyl-[acp]. Hexadecanoyl-[acp] + NAD+ <=> trans-Hexadec-2-enoyl-[acp] + NADH + H+ (R04969, EC 1.3.1.9). Catalysed by enoyl-[acyl-carrier protein] reductase I: fabI. Alternatively: Hexadecanoyl-[acp] + NADP+ <=> trans-Hexadec-2-enoyl-[acp] + NADPH + H+ (R04970, EC 1.3.1.10). Catalysed by enoyl-[acyl-carrier protein] reductase I: fabI.

[Fatty acid biosynthesis, initiation (module M00082, complete in this genome)]
1. Acetyl-CoA <=> Malonyl-CoA. ATP + Acetyl-CoA + HCO3- <=> ADP + Orthophosphate + Malonyl-CoA (R00742, EC 6.4.1.2). Catalysed by acetyl-CoA carboxylase, biotin carboxylase subunit: accC (HPC62_22800); acetyl-CoA carboxylase carboxyl transferase subunit alpha: HPC62_12030; acetyl-CoA carboxylase carboxyl transferase subunit beta: accD (HPC62_05960); acetyl-CoA carboxylase biotin carboxyl carrier protein: accB (HPC62_01550).
2. Malonyl-CoA => Malonyl-[acyl-carrier protein]. Malonyl-CoA + Acyl-carrier protein <=> CoA + Malonyl-[acyl-carrier protein] (R01626, EC 2.3.1.39). Catalysed by [acyl-carrier-protein] S-malonyltransferase: fabD (HPC62_10330).
3. From the substrate of step 1: Acetyl-CoA => Acetyl-[acyl-carrier protein]. Reaction R01624. No gene is listed for this step.
4. Acetyl-[acyl-carrier protein] + Malonyl-[acyl-carrier protein] => Acetoacetyl-[acp]. Reaction R04355 (fabF, HPC62_10640), as in step 1 of module M00083.
Alternative to steps 3-4: Acetyl-CoA + Malonyl-[acyl-carrier protein] => Acetoacetyl-[acp]. Acetyl-CoA + Malonyl-[acyl-carrier protein] <=> Acetoacetyl-[acp] + CoA + CO2 (R10707, EC 2.3.1.180). Catalysed by 3-oxoacyl-[acyl-carrier-protein] synthase III: HPC62_10325.

[Further reactions]
Hexadecanoic acid => Palmitoyl-CoA. ATP + Hexadecanoic acid + CoA <=> AMP + Palmitoyl-CoA + Diphosphate (R01280, EC 6.2.1.3). Catalysed by long-chain-fatty-acid---CoA ligase: HPC62_22245.
Acyl-[acyl-carrier protein] + Malonyl-[acyl-carrier protein] => 3-Oxoacyl-[acyl-carrier protein]. Acyl-[acyl-carrier protein] + Malonyl-[acyl-carrier protein] <=> 3-Oxoacyl-[acyl-carrier protein] + CO2 + Acyl-carrier protein (R02768, EC 2.3.1.179). Catalysed by 3-oxoacyl-[acyl-carrier-protein] synthase II: fabF, HPC62_10640.
3-Oxoacyl-[acyl-carrier protein] <=> (3R)-3-Hydroxyacyl-[acyl-carrier protein]. (3R)-3-Hydroxyacyl-[acyl-carrier protein] + NADP+ <=> 3-Oxoacyl-[acyl-carrier protein] + NADPH + H+ (R02767, EC 1.1.1.100). Catalysed by 3-oxoacyl-[acyl-carrier protein] reductase: fabG.
(3R)-3-Hydroxyacyl-[acyl-carrier protein] <=> trans-2,3-Dehydroacyl-[acyl-carrier protein]. (3R)-3-Hydroxyacyl-[acyl-carrier protein] <=> trans-2,3-Dehydroacyl-[acyl-carrier protein] + H2O (R10208, EC 4.2.1.59). Catalysed by 3-hydroxyacyl-[acyl-carrier-protein] dehydratase: fabZ.
trans-2,3-Dehydroacyl-[acyl-carrier protein] <=> Acyl-[acyl-carrier protein]. Acyl-[acyl-carrier protein] + NAD+ <=> trans-2,3-Dehydroacyl-[acyl-carrier protein] + NADH + H+ (R01403, EC 1.3.1.9). Catalysed by enoyl-[acyl-carrier protein] reductase I: fabI.
trans-2,3-Dehydroacyl-[acyl-carrier protein] <=> Acyl-[acyl-carrier protein]. Acyl-[acyl-carrier protein] + NADP+ <=> trans-2,3-Dehydroacyl-[acyl-carrier protein] + NADPH + H+ (R01404, EC 1.3.1.10). Catalysed by enoyl-[acyl-carrier protein] reductase I: fabI.
Hexadecanoyl-[acp] + Malonyl-[acyl-carrier protein] => 3-Oxostearoyl-[acp]. Hexadecanoyl-[acp] + Malonyl-[acyl-carrier protein] <=> 3-Oxostearoyl-[acp] + Acyl-carrier protein + CO2 (R07762, EC 2.3.1.179). Catalysed by 3-oxoacyl-[acyl-carrier-protein] synthase II: fabF, HPC62_10640.
3-Oxostearoyl-[acp] <=> (3R)-3-Hydroxyoctadecanoyl-[acyl-carrier protein]. 3-Oxostearoyl-[acp] + NADPH + H+ <=> (3R)-3-Hydroxyoctadecanoyl-[acyl-carrier protein] + NADP+ (R07763, EC 1.1.1.100). Catalysed by 3-oxoacyl-[acyl-carrier protein] reductase: fabG.
(3R)-3-Hydroxyoctadecanoyl-[acyl-carrier protein] <=> (2E)-Octadecenoyl-[acp]. (3R)-3-Hydroxyoctadecanoyl-[acyl-carrier protein] <=> (2E)-Octadecenoyl-[acp] + H2O (R07764, EC 2.3.1.-, 4.2.1.-). Catalysed by 3-hydroxyacyl-[acyl-carrier-protein] dehydratase: fabZ.
(2E)-Octadecenoyl-[acp] <=> Octadecanoyl-[acyl-carrier protein]. (2E)-Octadecenoyl-[acp] + NADH + H+ <=> Octadecanoyl-[acyl-carrier protein] + NAD+ (R07765, EC 1.3.1.9). Catalysed by enoyl-[acyl-carrier protein] reductase I: fabI.
Long-chain fatty acid => Long-chain acyl-CoA. ATP + Long-chain fatty acid + CoA <=> AMP + Diphosphate + Long-chain acyl-CoA (R00390, EC 6.2.1.3). Catalysed by long-chain-fatty-acid---CoA ligase: HPC62_22245.

[Other genes on the map]
acpP (HPC62_05810): acyl carrier protein [K02078]

[Modules complete in this genome]
beta-Oxidation, acyl-CoA synthesis (M00086)
Fatty acid biosynthesis, initiation (M00082)
Fatty acid biosynthesis, elongation (M00083)
